Organism: Equus caballus

Receptors in cell-cell communication lists:
1. IL1RL2: listed by ConnectomeDB2025; inferred from the human pair; PMID 22315422

Ligand: IL36RN